Organism: Thermococcus gammatolerans EJ3. Proteins placed by automatic annotation (unreviewed entries).

Sub-pathway: NAD(+) from deamido-NAD(+) (ammonia route)
Step 1 of 1: NAD(+) synthase (EC 6.3.1.5). Genes: nadE (TGAM_0073, C5A2S3)
  deamido-NAD(+) + NH4(+) + ATP = AMP + diphosphate + NAD(+) + H(+) [RHEA:21188]

Sub-pathway: NAD(+) from nicotinamide D-ribonucleotide
Step 1 of 1: nicotinamide-nucleotide adenylyltransferase (EC 2.7.7.1). Genes: nadM (TGAM_1162, C5A602)
  beta-nicotinamide D-ribonucleotide + ATP + H(+) = diphosphate + NAD(+) [RHEA:21360]

Sub-pathway: iminoaspartate from L-aspartate (oxidase route)
Step 1 of 1: L-aspartate oxidase (EC 1.4.3.16). Genes: nadB (TGAM_0620, C5A4G0)
  L-aspartate + O2 = iminosuccinate + H2O2 [RHEA:25876]

Sub-pathway: nicotinate D-ribonucleotide from nicotinate
Step 1 of 1: nicotinate phosphoribosyltransferase (EC 6.3.4.21). Genes: nadC-1 (TGAM_0378, C5A3R8)
  5-phospho-alpha-D-ribose 1-diphosphate + nicotinate + ATP + H2O = nicotinate beta-D-ribonucleotide + ADP + phosphate + diphosphate [RHEA:36163]

Sub-pathway: nicotinate D-ribonucleotide from quinolinate
Step 1 of 1: nicotinate-nucleotide diphosphorylase (carboxylating) (EC 2.4.2.19). Genes: nadC-2 (TGAM_0624, C5A4G4)
  nicotinate beta-D-ribonucleotide + CO2 + diphosphate = quinolinate + 5-phospho-alpha-D-ribose 1-diphosphate + 2 H(+) [RHEA:12733]

Pathway: NAD(+) biosynthesis (cofactor biosynthesis) in Thermococcus gammatolerans EJ3.
